Organism: Physcomitrium patens
Source: MapMan bin assignment (MapMan store resource 542)

Genes assigned to this bin (1):
- pp3c26_14310v3.1

MapMan bin: Cell division > meiotic recombination > DNA strand exchange > RPA presynaptic filament assembly factor complex > component RPA2
Identifier: 13.3.4.4.2
Parent bin: Cell division > meiotic recombination > DNA strand exchange > RPA presynaptic filament assembly factor complex
